Pathway: Biosynthesis of various plant secondary metabolites - Halopseudomonas pelagia
KEGG pathway hpeg00999
Organism: Halopseudomonas pelagia (Prokaryotes > Bacteria > other Gammaproteobacteria > Halopseudomonas)
Projected from a reference pathway through KEGG orthologs, so not all of it need apply to this organism.
Class: Metabolism > Biosynthesis of other secondary metabolites

Reactions:
L-Methionine => S-Adenosyl-L-methionine. Orthophosphate + Diphosphate + S-Adenosyl-L-methionine <=> ATP + L-Methionine + H2O (R00177, EC 2.5.1.6). Catalysed by S-adenosylmethionine synthetase: EAO82_19445.
3-Dehydroshikimate => 3,5-Dehydroshikimate. 3-Dehydroshikimate + NADP+ <=> 3,5-Dehydroshikimate + NADPH + H+ (R12885, EC 1.1.1.25). Catalysed by shikimate dehydrogenase: EAO82_01920.
